Organism: Hordeum vulgare
Source: MapMan bin assignment (PLAZA 5.0)

Genes assigned to this bin (2):
- Horvu_MOREX_6H01G036800
- Horvu_MOREX_6H01G572000

MapMan bin: Protein biosynthesis > ribosome biogenesis > large ribosomal subunit (LSU) > LSU proteome > component RPL37
Identifier: 17.1.2.1.39
Parent bin: Protein biosynthesis > ribosome biogenesis > large ribosomal subunit (LSU) > LSU proteome
